beta-Alanine metabolism - Xanthomonas medicagonis
KEGG pathway xmd00410
Organism: Xanthomonas medicagonis (Prokaryotes > Bacteria > other Gammaproteobacteria > Xanthomonas)
The steps and any description are KEGG's general ones. This genome's genes are matched to them by orthology.
Only part of this genome's gene assignments is listed here.
Class: Metabolism > Metabolism of other amino acids

Reactions
* Propenoyl-CoA <=> 3-Hydroxypropionyl-CoA. 3-Hydroxypropionyl-CoA <=> Propenoyl-CoA + H2O (R03045, EC 4.2.1.17). Catalysed by 3-hydroxyacyl-CoA dehydrogenase / enoyl-CoA hydratase / 3-hydroxybutyryl-CoA epimerase: AB3X07_15900.
* 3-Oxopropanoate => Acetyl-CoA. 3-Oxopropanoate + CoA + NAD+ <=> Acetyl-CoA + CO2 + NADH + H+ (R00705, EC 1.2.1.18, 1.2.1.27). Catalysed by malonate-semialdehyde dehydrogenase (acetylating) / methylmalonate-semialdehyde dehydrogenase: AB3X07_09015.
* 3-Oxopropanoate => Acetyl-CoA. 3-Oxopropanoate + CoA + NADP+ <=> Acetyl-CoA + CO2 + NADPH + H+ (R00706, EC 1.2.1.18). Catalysed by malonate-semialdehyde dehydrogenase (acetylating) / methylmalonate-semialdehyde dehydrogenase: AB3X07_09015.
* 3-Oxopropanoate <=> beta-Alanine. L-Alanine + 3-Oxopropanoate <=> Pyruvate + beta-Alanine (R00907, EC 2.6.1.18). Catalysed by beta-alanine--pyruvate transaminase: AB3X07_09025.
* beta-Alanine <=> 3-Oxopropanoate. beta-Alanine + 2-Oxoglutarate <=> 3-Oxopropanoate + L-Glutamate (R00908, EC 2.6.1.19). Catalysed by 4-aminobutyrate aminotransferase / (S)-3-amino-2-methylpropionate transaminase / 5-aminovalerate transaminase: AB3X07_12940.
* beta-Alanine => Pantothenate. ATP + (R)-Pantoate + beta-Alanine <=> AMP + Diphosphate + Pantothenate (R02473, EC 6.3.2.1). Catalysed by pantoate--beta-alanine ligase: panC (AB3X07_12370).
* L-Aspartate => beta-Alanine. L-Aspartate <=> beta-Alanine + CO2 (R00489, EC 4.1.1.11). Catalysed by aspartate 1-decarboxylase: panD (AB3X07_12360).
* 3-Aminopropanal => beta-Alanine. 3-Aminopropanal + NAD+ + H2O <=> beta-Alanine + NADH + H+ (R00904, EC 1.2.1.3). Catalysed by aldehyde dehydrogenase (NAD+): AB3X07_08705.
* 4-Aminobutyraldehyde => 4-Aminobutanoate. 4-Aminobutyraldehyde + NAD+ + H2O <=> 4-Aminobutanoate + NADH + H+ (R02549, EC 1.2.1.3). Catalysed by aldehyde dehydrogenase (NAD+): AB3X07_08705.
